# Coenzyme metabolism > tetrahydrofolate metabolism > tetrahydrofolate (THF) interconversions

Organism: Carpinus fangiana
Source: MapMan bin assignment (PLAZA 5.0)

Coenzyme metabolism > tetrahydrofolate metabolism > tetrahydrofolate (THF) interconversions > 10-formyl-THF synthetase (3):
- Cfa009637
- Cfa009633
- Cfa022255

Coenzyme metabolism > tetrahydrofolate metabolism > tetrahydrofolate (THF) interconversions > bifunctional 5,10-methylene-THF dehydrogenase and 5,10-methenyl-THF cyclohydrolase (3):
Cfa005956, Cfa016977, Cfa022255

Coenzyme metabolism > tetrahydrofolate metabolism > tetrahydrofolate (THF) interconversions > 5,10-methenyl-THF synthetase (1):
Cfa018304

Coenzyme metabolism > tetrahydrofolate metabolism > tetrahydrofolate (THF) interconversions > 5,10-methylene-THF reductase (2):
Cfa008541, Cfa021656

Coenzyme metabolism > tetrahydrofolate metabolism > tetrahydrofolate (THF) interconversions > 5-formyl-THF cycloligase (1):
Cfa021669

Identifier: 7.5.7
Parent bin: Coenzyme metabolism > tetrahydrofolate metabolism
Child terms with annotated genes: Coenzyme metabolism > tetrahydrofolate metabolism > tetrahydrofolate (THF) interconversions > 10-formyl-THF synthetase (3); Coenzyme metabolism > tetrahydrofolate metabolism > tetrahydrofolate (THF) interconversions > bifunctional 5,10-methylene-THF dehydrogenase and 5,10-methenyl-THF cyclohydrolase (3); Coenzyme metabolism > tetrahydrofolate metabolism > tetrahydrofolate (THF) interconversions > 5,10-methenyl-THF synthetase (1); Coenzyme metabolism > tetrahydrofolate metabolism > tetrahydrofolate (THF) interconversions > 5,10-methylene-THF reductase (2); Coenzyme metabolism > tetrahydrofolate metabolism > tetrahydrofolate (THF) interconversions > 5-formyl-THF cycloligase (1)
